A KEGG organism pathway
Organism: Aquibium oceanicum (Prokaryotes > Bacteria > Alphaproteobacteria > Aquibium)
Projected from a reference pathway through KEGG orthologs, so not all of it need apply to this organism.
Only part of this genome's gene assignments is listed here.

Reactions
  UDP-N-acetyl-alpha-D-glucosamine => UDP-3-O-(3-hydroxytetradecanoyl)-N-acetylglucosamine. (3R)-3-Hydroxytetradecanoyl-[acyl-carrier protein] + UDP-N-acetyl-alpha-D-glucosamine <=> Acyl-carrier protein + UDP-3-O-(3-hydroxytetradecanoyl)-N-acetylglucosamine (R04567, EC 2.3.1.129). Catalysed by UDP-N-acetylglucosamine acyltransferase: BSQ44_14730.
  2,3,2'3'-Tetrakis(3-hydroxytetradecanoyl)-D-glucosaminyl-1,6-beta-D-glucosamine 1,4'-bisphosphate => 3-Deoxy-D-manno-octulosonyl-lipid IV(A). 2,3,2'3'-Tetrakis(3-hydroxytetradecanoyl)-D-glucosaminyl-1,6-beta-D-glucosamine 1,4'-bisphosphate + CMP-3-deoxy-D-manno-octulosonate <=> 3-Deoxy-D-manno-octulosonyl-lipid IV(A) + CMP (R04658, EC 2.4.99.12). Catalysed by 3-deoxy-D-manno-octulosonic-acid transferase: BSQ44_18975.
  3-Deoxy-D-manno-octulosonyl-lipid IV(A) => KDO2-lipid IVA. 3-Deoxy-D-manno-octulosonyl-lipid IV(A) + CMP-3-deoxy-D-manno-octulosonate <=> KDO2-lipid IVA + CMP (R05074, EC 2.4.99.13). Catalysed by 3-deoxy-D-manno-octulosonic-acid transferase: BSQ44_18975.
  3-Deoxy-D-manno-octulosonyl-lipid IV(A) + CMP-3-deoxy-D-manno-octulosonate <=> Di[3-deoxy-D-manno-octulosonyl]-lipid IV(A) + CMP (R06285, EC 2.4.99.13). Catalysed by 3-deoxy-D-manno-octulosonic-acid transferase: BSQ44_18975.

This pathway is Lipopolysaccharide biosynthesis - Aquibium oceanicum.
KEGG pathway meso00540
Class: Metabolism > Glycan biosynthesis and metabolism
